Organism: Sisymbrium irio
Source: PlantRegMap
Method: promoter motif matches that lie in conserved elements or pass the FunTFBS conservation filter

Targets with a functional binding site (FunTFBS) (5):
676736722, 676772756, 676735516, 676724208, 676726928

Targets with a motif in a conserved element (44):
676788420, 676772510, 676755306, 676728468, 676734956, 676735632, 676747512, 676752438, 676789044, 676742950, 676737328, 676709530, 676707812, 676725256, 676717928, 676728022, 676794138, 676761720, 676714868, 676753516, 676784516, 676741284, 676749244, 676726550, 676760768,
676747176, 676737718, 676773762, 676760644, 676728010, 676776256, 676766160, 676775940, 676748388, 676743388, 676779188, 676782394, 676789410, 676721014, 676788000, 676763922, 676733000, 676749410, 676754408

Regulon: 676745418 targets
